MapMan bin: Protein biosynthesis > ribosome biogenesis > small ribosomal subunit (SSU) > SSU processome > pre-40S ribosomal subunit nuclear assembly > UtpB module > assembly factor (UTP12)
Species: Beta vulgaris
Database: MapMan bin assignment (PLAZA 5.0)
Identifier: 17.1.3.2.1.3.3
Parent bin: Protein biosynthesis > ribosome biogenesis > small ribosomal subunit (SSU) > SSU processome > pre-40S ribosomal subunit nuclear assembly > UtpB module

Genes assigned to this bin (1):
- EL10Ac7g16684
